Organism: Mycobacterium novum. Proteins placed by automatic annotation (unreviewed entries).

Sub-pathway: D-alanine from L-alanine
Step 1 of 1: alanine racemase (EC 5.1.1.1). Genes: alr (MNVM_28280, A0A7I7JPB5)
  L-alanine = D-alanine [RHEA:20249]

Pathway: D-alanine biosynthesis (amino-acid biosynthesis) in Mycobacterium novum.
